# Phenazine biosynthesis - Swingsia samuiensis
KEGG pathway ssam00405
Organism: Swingsia samuiensis (Prokaryotes > Bacteria > Alphaproteobacteria > Swingsia)
The steps and any description are KEGG's general ones. This genome's genes are matched to them by orthology.
Class: Metabolism > Biosynthesis of other secondary metabolites

## Reactions
(5S,6S)-6-Amino-5-hydroxycyclohexa-1,3-diene-1-carboxylate <=> (1R,6S)-6-Amino-5-oxocyclohex-2-ene-1-carboxylate (R09707, EC 5.3.3.17). Catalysed by trans-2,3-dihydro-3-hydroxyanthranilate isomerase: E3D00_06250.
Chorismate => Anthranilate. Chorismate + L-Glutamine <=> Anthranilate + Pyruvate + L-Glutamate (R00986, EC 4.1.3.27). Catalysed by anthranilate synthase component I: trpE (E3D00_09790); anthranilate synthase component II: E3D00_09795.
